Pathway: phosphatidylinositol 3-kinase class I signaling pathway
Species: Canis lupus familiaris
Database: Rat Genome Database Pathway Ontology annotations
Description: Phosphatidylinositol kinases represent a family of lipid kinases that phosphorylate the 3' position of the inositol ring in target substrates. They are grouped into three classes: class I further subdivided into subclass A and B, class II and class III. By far the best known and characterized is class I, particularly IA that signals downstream of receptor tyrosine kinases and engages the Akt family of kinases.
Identifier: PW:0000963
Parent terms: is a phosphatidylinositol 3-kinase signaling pathway
Child terms with annotated genes: phosphatidylinositol 3-kinase-Akt signaling pathway (58)
Evidence codes: ISO sequence orthology

Genes annotated directly: ISO from PID (47):
- BLK (BLK proto-oncogene, Src family tyrosine kinase)
- PIK3R1 (phosphoinositide-3-kinase regulatory subunit 1)
- ARF6 (ADP ribosylation factor 6)
- FGR (FGR proto-oncogene, Src family tyrosine kinase)
- ADAP1 (ArfGAP with dual PH domains 1)
- ZAP70 (zeta chain of T cell receptor associated protein kinase 70)
- PTEN (phosphatase and tensin homolog)
- PIK3R2 (phosphoinositide-3-kinase regulatory subunit 2)
- ARF1 (ARF GTPase 1)
- PIK3CD (phosphatidylinositol-4,5-bisphosphate 3-kinase catalytic subunit delta)
- PIK3CB (phosphatidylinositol-4,5-bisphosphate 3-kinase catalytic subunit beta)
- PLEKHA2 (pleckstrin homology domain containing A2)
- PLCG1 (phospholipase C gamma 1)
- FYN (FYN proto-oncogene, Src family tyrosine kinase)
- LOC100856339 (phosphatidylinositol 3-kinase regulatory subunit gamma)
- FOXO3 (forkhead box O3)
- PIK3CG (phosphatidylinositol-4,5-bisphosphate 3-kinase catalytic subunit gamma)
- ITK (IL2 inducible T cell kinase)
- PIK3R6 (phosphoinositide-3-kinase regulatory subunit 6)
- SRC (SRC proto-oncogene, non-receptor tyrosine kinase)
- ARF5 (ADP ribosylation factor 5)
- DAPP1 (dual adaptor of phosphotyrosine and 3-phosphoinositides 1)
- BTK (Bruton tyrosine kinase)
- PLEKHA1 (pleckstrin homology domain containing A1)
- NRAS (NRAS proto-oncogene, GTPase)
- SGK1 (serum/glucocorticoid regulated kinase 1)
- LYN (LYN proto-oncogene, Src family tyrosine kinase)
- HCK (HCK proto-oncogene, Src family tyrosine kinase)
- ARAP3 (ArfGAP with RhoGAP domain, ankyrin repeat and PH domain 3)
- PDPK1 (3-phosphoinositide dependent protein kinase 1)
- INPPL1 (inositol polyphosphate phosphatase like 1)
- RAC1 (Rac family small GTPase 1)
- PIK3CA (phosphatidylinositol-4,5-bisphosphate 3-kinase catalytic subunit alpha)
- HSP90AA1 (heat shock protein 90 alpha family class A member 1)
- YES1 (YES proto-oncogene 1, Src family tyrosine kinase)
- RAP1A (RAP1A, member of RAS oncogene family)
- SYK (spleen associated tyrosine kinase)
- PLCG2 (phospholipase C gamma 2)
- BLNK (B cell linker)
- CYTH3 (cytohesin 3)
- RHOA (ras homolog family member A)
- CYTH2 (cytohesin 2)
- CYTH1 (cytohesin 1)
- LCK (LCK proto-oncogene, Src family tyrosine kinase)
- HRAS (HRas proto-oncogene, GTPase)
- INPP5D (inositol polyphosphate-5-phosphatase D)
- PIK3R5 (phosphoinositide-3-kinase regulatory subunit 5)

Further genes annotated to more specific terms (44):
- YWHAH (tyrosine 3-monooxygenase/tryptophan 5-monooxygenase activation protein eta)
- ESR1 (estrogen receptor 1)
- SLC2A4 (solute carrier family 2 member 4)
- CDKN1B (cyclin dependent kinase inhibitor 1B)
- RICTOR (RPTOR independent companion of MTOR complex 2)
- INSR (insulin receptor)
- PPP2R1A (protein phosphatase 2 scaffold subunit Aalpha)
- TBC1D4 (TBC1 domain family member 4)
- PGR (progesterone receptor)
- RAF1 (Raf-1 proto-oncogene, serine/threonine kinase)
- MAP3K5 (mitogen-activated protein kinase kinase kinase 5)
- SFN (stratifin)
- KPNA1 (karyopherin subunit alpha 1)
- PPP2CA (protein phosphatase 2 catalytic subunit alpha)
- FOXO4 (forkhead box O4)
- AKT3 (AKT serine/threonine kinase 3)
- PPP2CB (protein phosphatase 2 catalytic subunit beta)
- MTOR (mechanistic target of rapamycin kinase)
- YWHAZ (tyrosine 3-monooxygenase/tryptophan 5-monooxygenase activation protein zeta)
- BAD (BCL2 associated agonist of cell death)
- PPP2R1B (protein phosphatase 2 scaffold subunit Abeta)
- GSK3A (glycogen synthase kinase 3 alpha)
- HIF1A (hypoxia inducible factor 1 subunit alpha)
- YWHAE (tyrosine 3-monooxygenase/tryptophan 5-monooxygenase activation protein epsilon)
- VEGFA (vascular endothelial growth factor A)
- MAPKAP1 (MAPK associated protein 1)
- PPP2R2A (protein phosphatase 2 regulatory subunit Balpha)
- YWHAG (tyrosine 3-monooxygenase/tryptophan 5-monooxygenase activation protein gamma)
- MLST8 (MTOR associated protein, LST8 homolog)
- PHLPP2 (PH domain and leucine rich repeat protein phosphatase 2)
- YWHAQ (tyrosine 3-monooxygenase/tryptophan 5-monooxygenase activation protein theta)
- CHUK (component of inhibitor of nuclear factor kappa B kinase complex)
- SP1 (Sp1 transcription factor)
- CASP9 (caspase 9)
- LOC100855552 (creatine kinase B-type)
- AKT1 (AKT serine/threonine kinase 1)
- AKT2 (AKT serine/threonine kinase 2)
- PRKACA (protein kinase cAMP-activated catalytic subunit alpha)
- YWHAB (tyrosine 3-monooxygenase/tryptophan 5-monooxygenase activation protein beta)
- CDKN1A (cyclin dependent kinase inhibitor 1A)
- PHLPP1 (PH domain and leucine rich repeat protein phosphatase 1)
- PRKDC (protein kinase, DNA-activated, catalytic subunit)
- FOXO1 (forkhead box O1)
- GSK3B (glycogen synthase kinase 3 beta)
